Organism: Cucurbita maxima. Proteins placed by automatic annotation (unreviewed entries).

Sub-pathway: pyruvate from L-alanine
Step 1 of 1: glycine transaminase (EC 2.6.1.4); alanine--glyoxylate transaminase (EC 2.6.1.44). Genes: LOC111466383 (A0A6J1HT66), LOC111483054 (A0A6J1JC11), LOC111483066 (A0A6J1JC46), LOC111491846 (A0A6J1K7G1)
  glycine + 2-oxoglutarate = glyoxylate + L-glutamate [RHEA:14089]
  glyoxylate + L-alanine = glycine + pyruvate [RHEA:24248]

Not placed at a step:
Other members. Genes: LOC111479915 (A0A6J1IWV3), LOC111488620 (A0A6J1JV54), LOC111494419 (A0A6J1KF09)

Pathway: L-alanine degradation via transaminase pathway (amino-acid degradation) in Cucurbita maxima.
